Organism: Antrihabitans stalactiti. Proteins placed by automatic annotation (unreviewed entries).

Sub-pathway: UDP-alpha-D-glucuronate from UDP-alpha-D-glucose
Step 1 of 1: UDP-glucose 6-dehydrogenase (EC 1.1.1.22). Genes: FGL95_16645 (A0A848KG63), FGL95_29205 (A0A848KUA1)
  UDP-alpha-D-glucose + 2 NAD(+) + H2O = UDP-alpha-D-glucuronate + 2 NADH + 3 H(+) [RHEA:23596]

Pathway: UDP-alpha-D-glucuronate biosynthesis (nucleotide-sugar biosynthesis) in Antrihabitans stalactiti.
